Organism: Hydrogenispora ethanolica. Proteins placed by automatic annotation (unreviewed entries).

Member: D-alanine--D-alanine ligase (EC 6.3.2.4). Genes: ddl (EDC14_1003196, A0A4R1S826)
  2 D-alanine + ATP = D-alanyl-D-alanine + ADP + phosphate + H(+) [RHEA:11224]
Member: UDP-N-acetylmuramate dehydrogenase (EC 1.3.1.98). Genes: murB (EDC14_100587, A0A4R1S227)
  UDP-N-acetyl-alpha-D-muramate + NADP(+) = UDP-N-acetyl-3-O-(1-carboxyvinyl)-alpha-D-glucosamine + NADPH + H(+) [RHEA:12248]
Member: glutamate racemase (EC 5.1.1.3). Genes: murI (EDC14_1007149, A0A4R1RYT7), murI (EDC14_10642, A0A4V2QAY9)
  L-glutamate = D-glutamate [RHEA:12813]
Member: UDP-N-acetylmuramoyl-L-alanine--D-glutamate ligase (EC 6.3.2.9). Genes: murD (EDC14_102264, A0A4R1RBF0)
  UDP-N-acetyl-alpha-D-muramoyl-L-alanine + D-glutamate + ATP = UDP-N-acetyl-alpha-D-muramoyl-L-alanyl-D-glutamate + ADP + phosphate + H(+) [RHEA:16429]
Member: UDP-N-acetylglucosamine 1-carboxyvinyltransferase (EC 2.5.1.7). Genes: murA (EDC14_104315, A0A4R1QZ75), murA (EDC14_103938, A0A4R1R1S3)
  phosphoenolpyruvate + UDP-N-acetyl-alpha-D-glucosamine = UDP-N-acetyl-3-O-(1-carboxyvinyl)-alpha-D-glucosamine + phosphate [RHEA:18681]
Member: UDP-N-acetylmuramate--L-alanine ligase (EC 6.3.2.8). Genes: murC (EDC14_102962, A0A4R1R8P2)
  UDP-N-acetyl-alpha-D-muramate + L-alanine + ATP = UDP-N-acetyl-alpha-D-muramoyl-L-alanine + ADP + phosphate + H(+) [RHEA:23372]
Member: UDP-N-acetylmuramoyl-L-alanyl-D-glutamate--2,6-diaminopimelate ligase (EC 6.3.2.13). Genes: murE (EDC14_104311, A0A4R1QZ60)
  UDP-N-acetyl-alpha-D-muramoyl-L-alanyl-D-glutamate + meso-2,6-diaminopimelate + ATP = UDP-N-acetyl-alpha-D-muramoyl-L-alanyl-gamma-D-glutamyl-meso-2,6-diaminopimelate + ADP + phosphate + H(+) [RHEA:23676]
Member: UDP-N-acetylmuramoyl-tripeptide--D-alanyl-D-alanine ligase (EC 6.3.2.10). Genes: murF (EDC14_104312, A0A4R1QZ69)
  D-alanyl-D-alanine + UDP-N-acetyl-alpha-D-muramoyl-L-alanyl-gamma-D-glutamyl-meso-2,6-diaminopimelate + ATP = UDP-N-acetyl-alpha-D-muramoyl-L-alanyl-gamma-D-glutamyl-meso-2,6-diaminopimeloyl-D-alanyl-D-alanine + ADP + phosphate + H(+) [RHEA:28374]
Member: phospho-N-acetylmuramoyl-pentapeptide-transferase (EC 2.7.8.13). Genes: mraY (EDC14_104313, A0A4V2QBY9)
  UDP-N-acetyl-alpha-D-muramoyl-L-alanyl-gamma-D-glutamyl-meso-2,6-diaminopimeloyl-D-alanyl-D-alanine + di-trans,octa-cis-undecaprenyl phosphate = di-trans,octa-cis-undecaprenyl diphospho-N-acetyl-alpha-D-muramoyl-L-alanyl-D-glutamyl-meso-2,6-diaminopimeloyl-D-alanyl-D-alanine + UMP [RHEA:28386]
Member: undecaprenyldiphospho-muramoylpentapeptide beta-N-acetylglucosaminyltransferase (EC 2.4.1.227). Genes: murG (EDC14_104819, A0A4R1QSD8)
  di-trans,octa-cis-undecaprenyl diphospho-N-acetyl-alpha-D-muramoyl-L-alanyl-D-glutamyl-meso-2,6-diaminopimeloyl-D-alanyl-D-alanine + UDP-N-acetyl-alpha-D-glucosamine = di-trans,octa-cis-undecaprenyl diphospho-[N-acetyl-alpha-D-glucosaminyl-(1->4)]-N-acetyl-alpha-D-muramoyl-L-alanyl-D-glutamyl-meso-2,6-diaminopimeloyl-D-alanyl-D-alanine + UDP + H(+) [RHEA:31227]
Member: lipid II isoglutaminyl synthase (glutamine-hydrolyzing) (EC 6.3.5.13); glutaminase (EC 3.5.1.2). Genes: gatD (EDC14_106913, A0A4R1QNS0)
  beta-D-GlcNAc-(1->4)-Mur2Ac(oyl-L-Ala-gamma-D-Glu-L-Lys-D-Ala-D-Ala)-di-trans,octa-cis-undecaprenyl diphosphate + L-glutamine + ATP + H2O = beta-D-GlcNAc-(1->4)-Mur2Ac(oyl-L-Ala-D-isoglutaminyl-L-Lys-D-Ala-D-Ala)-di-trans,octa-cis-undecaprenyl diphosphate + L-glutamate + ADP + phosphate + H(+) [RHEA:57928]
  L-glutamine + H2O = L-glutamate + NH4(+) [RHEA:15889]
Member: lipid II isoglutaminyl synthase (glutamine-hydrolyzing) (EC 6.3.5.13). Genes: murT (EDC14_106912, A0A4R1QSU9)
  beta-D-GlcNAc-(1->4)-Mur2Ac(oyl-L-Ala-gamma-D-Glu-L-Lys-D-Ala-D-Ala)-di-trans,octa-cis-undecaprenyl diphosphate + L-glutamine + ATP + H2O = beta-D-GlcNAc-(1->4)-Mur2Ac(oyl-L-Ala-D-isoglutaminyl-L-Lys-D-Ala-D-Ala)-di-trans,octa-cis-undecaprenyl diphosphate + L-glutamate + ADP + phosphate + H(+) [RHEA:57928]
  beta-D-GlcNAc-(1->4)-Mur2Ac(oyl-L-Ala-gamma-D-Glu-L-Lys-D-Ala-D-Ala)-di-trans,octa-cis-undecaprenyl diphosphate + ATP = beta-D-GlcNAc-(1->4)-Mur2Ac(oyl-L-Ala-gamma-D-O-P-Glu-L-Lys-D-Ala-D-Ala)-di-trans,octa-cis-undecaprenyl diphosphate + ADP [RHEA:59488]
  beta-D-GlcNAc-(1->4)-Mur2Ac(oyl-L-Ala-gamma-D-O-P-Glu-L-Lys-D-Ala-D-Ala)-di-trans,octa-cis-undecaprenyl diphosphate + NH4(+) = beta-D-GlcNAc-(1->4)-Mur2Ac(oyl-L-Ala-D-isoglutaminyl-L-Lys-D-Ala-D-Ala)-di-trans,octa-cis-undecaprenyl diphosphate + phosphate + H(+) [RHEA:57932]
Other members. Genes: EDC14_104116 (A0A4R1R013), EDC14_10327 (A0A4R1R813), murJ (EDC14_101981, A0A4R1RED9), EDC14_101914 (A0A4R1REF1), EDC14_10188 (A0A4R1RG89), EDC14_101792 (A0A4R1RH32), EDC14_101365 (A0A4R1RQ66), murE (EDC14_1010108, A0A4R1RUN7), EDC14_100766 (A0A4R1RYL0), EDC14_100580 (A0A4R1S224)

Pathway: peptidoglycan biosynthesis (cell wall biogenesis) in Hydrogenispora ethanolica.
